Aromatic Compounds Degradation, B Ketoadipate pathway in Arthrobacter nitrophenolicus SJCon
Subsystem of EMBL GEMs Arthrobacter nitrophenolicus SJCon, a genome-scale metabolic model of Arthrobacter nitrophenolicus SJCon. It holds 5 reactions and 4 genes.
The model file names no subsystems; reactions are grouped by the subsystem or pathway that their identifiers have in BiGG, VMH, KEGG or MetaCyc, so a group may be only a fragment of its pathway.

reaction | equation | compartment | EC | gene rule | PMID
3OADPCOAT: 3-oxoadipate CoA-transferase | Succinyl-CoA + 3-Oxoadipate => 3-Oxoadipyl-CoA + Succinate | cytosol | 2.8.3.6 | WP_009357907.1 and WP_009359501.1 | -
4HBHYOX: 4 hydroxybenzoate NADPHoxygen oxidoreductase  3 hydroxylating | 4-Hydroxybenzoate + H+ + NADPH + O2 => H2O + NADP+ + 3,4-Dihydroxybenzoate | cytosol | 1.14.13.33 | WP_009357921.1 | -
BZ12DOX: Benzoate 1,2-dioxygenase | H+ + NADH + O2 + Benzoate => NAD+ + Cis-1,2-Dihydroxycyclohexa-3,5-diene-1-carboxylate | cytosol | 1.14.12.10 | - | -
BZDIOLDH: 1,2-dihydrodihydroxybenzoate dehydrogenase | NAD+ + Cis-1,2-Dihydroxycyclohexa-3,5-diene-1-carboxylate => CO2 + NADH + Catechol | cytosol | 1.3.1.25 | - | -
DHSKDH: Dehydroshikimate dehydratase | 3-Dehydroshikimate => H2O + 3,4-Dihydroxybenzoate | cytosol | 4.2.1.118 | WP_009357046.1 | -